Organism: Planktothrix paucivesiculata PCC 9631. Proteins placed by automatic annotation (unreviewed entries).

Sub-pathway: L-valine from pyruvate
Step 1 of 4: acetolactate synthase (EC 2.2.1.6). Genes: ilvB (PL9631_120048, A0A7Z9BJD9), ilvH (PL9631_550014, A0A7Z9BRW0), ilvY (PL9631_1060209, A0A7Z9DWN5)
  2 pyruvate + H(+) = (2S)-2-acetolactate + CO2 [RHEA:25249]
Step 2 of 4: ketol-acid reductoisomerase (NADP(+)) (EC 1.1.1.86); ketol-acid reductoisomerase [NAD(P)(+)] (EC 1.1.1.383). Genes: ilvC (PL9631_600057, A0A7Z9BXV1)
  (2R)-2,3-dihydroxy-3-methylbutanoate + NADP(+) = (2S)-2-acetolactate + NADPH + H(+) [RHEA:22068]
  (2R,3R)-2,3-dihydroxy-3-methylpentanoate + NADP(+) = (S)-2-ethyl-2-hydroxy-3-oxobutanoate + NADPH + H(+) [RHEA:13493]
Step 3 of 4: dihydroxy-acid dehydratase (EC 4.2.1.9). Genes: ilvD (PL9631_680002, A0A7Z9E1I2)
  (2R,3R)-2,3-dihydroxy-3-methylpentanoate = (S)-3-methyl-2-oxopentanoate + H2O [RHEA:27694]
  (2R)-2,3-dihydroxy-3-methylbutanoate = 3-methyl-2-oxobutanoate + H2O [RHEA:24809]
Step 4 of 4: branched-chain-amino-acid transaminase (EC 2.6.1.42). Genes: ilvE (PL9631_570005, A0A7Z9E0K5)
  L-leucine + 2-oxoglutarate = 4-methyl-2-oxopentanoate + L-glutamate [RHEA:18321]
  L-isoleucine + 2-oxoglutarate = (S)-3-methyl-2-oxopentanoate + L-glutamate [RHEA:24801]
  L-valine + 2-oxoglutarate = 3-methyl-2-oxobutanoate + L-glutamate [RHEA:24813]

Pathway: L-valine biosynthesis (amino-acid biosynthesis) in Planktothrix paucivesiculata PCC 9631.
